One subsystem of Path2Models BMID000000141074, a genome-scale metabolic model of Ornithorhynchus anatinus: 1 reaction and 1 gene.
The model assigns no subsystems; reactions are grouped by the KEGG pathway of their KEGG reaction, so a group may be only a fragment of its pathway. Arrows are two-way because the pipeline did not curate directions.

reaction | equation | compartment | EC | gene rule | PMID
dTDPglucose 4,6-hydro-lyase | H2O + dTDP-4-dehydro-6-deoxy-alpha-D-glucose <-> dTDP-alpha-D-glucose | intracellular | 4.2.1.46 | TGDS | -

Subsystem: Polyketide sugar unit biosynthesis